Organism: Croceibacterium atlanticum 26DY36, genome GCF_001008165.2 (Alphaproteobacteria); 15 of 15 orthologous groups of one pathway present.

- NuoB, NADH:ubiquinone oxidoreductase 20 kD subunit (chain B) or related Fe-S oxidoreductase (COG0377; EC 7.1.1.2): WYH_RS03130 (WP_235979814.1, 204 aa)
  a ubiquinone + NADH + 5 H(+)(in) = a ubiquinol + NAD(+) + 4 H(+)(out)
- NuoD, NADH:ubiquinone oxidoreductase 49 kD subunit (chain D) (COG0649; EC 7.1.1.2): WYH_RS03120 (WP_046902675.1, 404 aa)
  a ubiquinone + NADH + 5 H(+)(in) = a ubiquinol + NAD(+) + 4 H(+)(out)
- NuoK, NADH:ubiquinone oxidoreductase subunit 11 or 4L (chain K) (COG0713; EC 7.1.1.2): WYH_RS03080 (WP_046902667.1, 101 aa)
  a ubiquinone + NADH + 5 H(+)(in) = a ubiquinol + NAD(+) + 4 H(+)(out)
- NuoA, NADH:ubiquinone oxidoreductase subunit 3 (chain A) (COG0838; EC 7.1.1.2): WYH_RS03135 (WP_046902677.1, 124 aa)
  a ubiquinone + NADH + 5 H(+)(in) = a ubiquinol + NAD(+) + 4 H(+)(out)
- NuoJ, NADH:ubiquinone oxidoreductase subunit 6 (chain J) (COG0839; EC 7.1.1.2): WYH_RS03085 (WP_046902668.1, 206 aa)
  a ubiquinone + NADH + 5 H(+)(in) = a ubiquinol + NAD(+) + 4 H(+)(out)
- NuoC, NADH:ubiquinone oxidoreductase 27 kD subunit (chain C) (COG0852; EC 7.1.1.2): WYH_RS03125 (WP_046902676.1, 285 aa)
  a ubiquinone + NADH + 5 H(+)(in) = a ubiquinol + NAD(+) + 4 H(+)(out)
- NuoH, NADH:ubiquinone oxidoreductase subunit 1 (chain H) (COG1005; EC 7.1.1.2): WYH_RS03095 (WP_046902670.1, 348 aa)
  a ubiquinone + NADH + 5 H(+)(in) = a ubiquinol + NAD(+) + 4 H(+)(out)
- NuoN, NADH:ubiquinone oxidoreductase subunit 2 (chain N) (COG1007; EC 7.1.1.2): WYH_RS03065 (WP_046902664.1, 487 aa)
  a ubiquinone + NADH + 5 H(+)(in) = a ubiquinol + NAD(+) + 4 H(+)(out)
- NuoM, NADH:ubiquinone oxidoreductase subunit 4 (chain M) (COG1008; EC 7.1.1.2): WYH_RS03070 (WP_046902665.1, 510 aa)
  a ubiquinone + NADH + 5 H(+)(in) = a ubiquinol + NAD(+) + 4 H(+)(out)
- NuoL, Membrane H+-translocase/NADH:ubiquinone oxidoreductase subunit 5 (chain L)/Multisubunit Na+/H+ antiporter, MnhA subunit (COG1009; EC 7.1.1.2): WYH_RS03075 (WP_046902666.1, 687 aa), WYH_RS05245 (WP_046903002.1, 949 aa)
  a ubiquinone + NADH + 5 H(+)(in) = a ubiquinol + NAD(+) + 4 H(+)(out)
- NuoG, NADH dehydrogenase/NADH:ubiquinone oxidoreductase 75 kD subunit (chain G) (COG1034; EC 7.1.1.2): WYH_RS03100 (WP_046902671.1, 668 aa)
  a ubiquinone + NADH + 5 H(+)(in) = a ubiquinol + NAD(+) + 4 H(+)(out)
- NuoI, Formate hydrogenlyase subunit 6/NADH:ubiquinone oxidoreductase 23 kD subunit (chain I) (COG1143; EC 7.1.1.2): WYH_RS03090 (WP_046902669.1, 161 aa)
  a ubiquinone + NADH + 5 H(+)(in) = a ubiquinol + NAD(+) + 4 H(+)(out)
- NuoF, NADH:ubiquinone oxidoreductase, NADH-binding 51 kD subunit (chain F) (COG1894; EC 7.1.1.2): WYH_RS03110 (WP_046902673.1, 435 aa), WYH_RS13635 (WP_046904268.1, 518 aa)
  a ubiquinone + NADH + 5 H(+)(in) = a ubiquinol + NAD(+) + 4 H(+)(out)
- NuoE, NADH:ubiquinone oxidoreductase 24 kD subunit (chain E) (COG1905; EC 7.1.1.2): WYH_RS03115 (WP_046902674.1, 222 aa), WYH_RS13640 (WP_046904269.1, 143 aa)
  a ubiquinone + NADH + 5 H(+)(in) = a ubiquinol + NAD(+) + 4 H(+)(out)
- NDUFA12, NADH:ubiquinone oxidoreductase NDUFA12 subunit (Leigh syndrome) (COG3761): WYH_RS13970 (WP_046904321.1, 133 aa)

Pathway or system: NADH dehydrogenase.
